histidine biosynthesis I

Organism: Sorghum bicolor
Source: SorghumCyc 1.0.1 (computationally predicted pathway/genome database)

Identifier: HISTSYN-PWY
Pathway class: Histidine Biosynthesis
Expected taxonomic range: Fungi; Viridiplantae; Bacteria
Evidence: computational

Reactions in order:
1. ATP + 5-phosphoribosyl 1-pyrophosphate => phosphoribosyl-ATP + diphosphate (EC 2.4.2.17; ATPPHOSPHORIBOSYLTRANS-RXN)
   enzyme: ATP phosphoribosyltransferase, putative, expressed, encoded by Sb02g028140.1 (SB02G028140.1)
   enzyme: unnamed (annotated "HISTSYN-PWY"), encoded by Sb02g028140.2 (SB02G028140.2), Sb02g028140.3 (SB02G028140.3)
2. phosphoribosyl-ATP + H2O => phosphoribosyl-AMP + diphosphate (EC 3.6.1.31; HISTPRATPHYD-RXN)
   enzyme: unnamed (annotated "HISTSYN-PWY"), encoded by Sb03g011110.1 (SB03G011110.1), Sb08g020870.1 (SB08G020870.1)
3. phosphoribosyl-AMP + H2O => phosphoribosylformiminoAICAR-phosphate (EC 3.5.4.19; HISTCYCLOHYD-RXN)
   enzyme: unnamed (annotated "HISTSYN-PWY"), encoded by Sb03g011110.1 (SB03G011110.1), Sb08g020870.1 (SB08G020870.1)
4. phosphoribosylformiminoAICAR-phosphate => phosphoribulosylformimino-AICAR-P (EC 5.3.1.16; PRIBFAICARPISOM-RXN)
   enzyme: 1-(5-phosphoribosyl)-5-[(5-phosphoribosylamino)methylideneamino]imidazole-4-carboxamide isomerase, chloroplast precursor, putative, expressed, encoded by Sb09g019700.1 (SB09G019700.1), Sb01g032260.1 (SB01G032260.1)
5. phosphoribulosylformimino-AICAR-P + L-glutamine => L-glutamate + D-erythro-imidazole-glycerol-phosphate + AICAR (EC 2.4.2.-; GLUTAMIDOTRANS-RXN)
   enzyme: imidazoleglycerol phosphate synthase, encoded by Sb09g019700.1 (SB09G019700.1), Sb04g002510.2 (SB04G002510.2), Sb04g002510.1 (SB04G002510.1), Sb01g040670.1 (SB01G040670.1), Sb01g032260.1 (SB01G032260.1)
6. D-erythro-imidazole-glycerol-phosphate => imidazole acetol-phosphate + H2O (EC 4.2.1.19; IMIDPHOSDEHYD-RXN)
   enzyme: imidazoleglycerol-phosphate dehydratase, putative, expressed, encoded by Sb06g028690.1 (SB06G028690.1)
7. imidazole acetol-phosphate + L-glutamate => L-histidinol-phosphate + α-ketoglutarate (EC 2.6.1.9; HISTAMINOTRANS-RXN)
   enzyme: histidinol-phosphate transaminase, encoded by Sb10g029480.1 (SB10G029480.1), Sb10g029470.1 (SB10G029470.1), Sb10g029460.1 (SB10G029460.1), Sb10g029450.1 (SB10G029450.1), Sb10g007815.1 (SB10G007815.1), Sb10g007410.1 (SB10G007410.1), Sb10g002010.1 (SB10G002010.1), Sb10g001990.1 (SB10G001990.1), Sb09g021360.1 (SB09G021360.1), Sb09g005080.1 (SB09G005080.1), Sb09g005070.1 (SB09G005070.1), Sb09g000350.1 (SB09G000350.1), Sb08g001115.1 (SB08G001115.1), Sb08g000600.1 (SB08G000600.1), Sb07g028310.1 (SB07G028310.1), Sb07g024100.1 (SB07G024100.1), Sb07g023770.1 (SB07G023770.1), Sb06g026160.1 (SB06G026160.1), Sb06g018300.1 (SB06G018300.1), Sb05g025660.2 (SB05G025660.2), Sb05g025660.1 (SB05G025660.1), Sb05g021610.1 (SB05G021610.1), Sb05g021600.1 (SB05G021600.1), Sb05g021590.2 (SB05G021590.2), Sb05g021590.1 (SB05G021590.1), Sb05g002690.1 (SB05G002690.1), Sb04g036060.2 (SB04G036060.2), Sb04g036060.1 (SB04G036060.1), Sb04g033940.1 (SB04G033940.1), Sb04g021380.1 (SB04G021380.1), Sb04g020306.1 (SB04G020306.1), Sb04g008560.2 (SB04G008560.2), Sb04g008560.1 (SB04G008560.1), Sb04g007130.2 (SB04G007130.2), Sb04g007130.1 (SB04G007130.1), Sb04g002893.1 (SB04G002893.1), Sb04g001740.1 (SB04G001740.1), Sb03g044900.1 (SB03G044900.1), Sb03g044890.1 (SB03G044890.1), Sb03g044880.1 (SB03G044880.1), Sb03g044870.1 (SB03G044870.1), Sb03g041180.1 (SB03G041180.1), Sb03g035220.2 (SB03G035220.2), Sb03g035220.1 (SB03G035220.1), Sb03g032980.2 (SB03G032980.2), Sb03g032980.1 (SB03G032980.1), Sb03g026220.1 (SB03G026220.1), Sb03g011610.1 (SB03G011610.1), Sb03g004570.1 (SB03G004570.1), Sb03g004000.2 (SB03G004000.2), Sb03g004000.1 (SB03G004000.1), Sb03g003070.1 (SB03G003070.1), Sb02g042570.1 (SB02G042570.1), Sb02g041770.1 (SB02G041770.1), Sb02g039340.1 (SB02G039340.1), Sb02g031150.1 (SB02G031150.1), Sb02g026430.1 (SB02G026430.1), Sb02g025480.2 (SB02G025480.2), Sb02g025480.1 (SB02G025480.1), Sb02g012590.1 (SB02G012590.1), Sb02g004430.1 (SB02G004430.1), Sb02g003530.2 (SB02G003530.2), Sb02g003530.1 (SB02G003530.1), Sb02g003520.1 (SB02G003520.1), Sb02g000780.2 (SB02G000780.2), Sb02g000780.1 (SB02G000780.1), Sb01g044130.1 (SB01G044130.1), Sb01g043790.1 (SB01G043790.1), Sb01g041330.1 (SB01G041330.1), Sb01g040390.1 (SB01G040390.1), Sb01g038010.1 (SB01G038010.1), Sb01g035630.1 (SB01G035630.1), Sb01g035000.1 (SB01G035000.1), Sb01g034993.1 (SB01G034993.1), Sb01g027753.1 (SB01G027753.1), Sb01g026350.1 (SB01G026350.1), Sb01g025840.1 (SB01G025840.1), Sb01g023750.5 (SB01G023750.5), Sb01g023750.4 (SB01G023750.4), Sb01g023750.3 (SB01G023750.3), Sb01g023750.2 (SB01G023750.2), Sb01g023750.1 (SB01G023750.1), Sb01g023740.1 (SB01G023740.1), Sb01g020075.1 (SB01G020075.1), Sb01g018970.1 (SB01G018970.1), Sb01g017940.2 (SB01G017940.2), Sb01g017940.1 (SB01G017940.1), Sb01g010920.1 (SB01G010920.1), Sb01g010710.1 (SB01G010710.1), Sb01g009450.1 (SB01G009450.1), Sb01g003800.1 (SB01G003800.1)
   enzyme: histidinol-phosphate aminotransferase, chloroplast precursor, putative, expressed, encoded by Sb04g030300.1 (SB04G030300.1)
8. L-histidinol-phosphate + H2O => histidinol + phosphate (EC 3.1.3.15; HISTIDPHOS-RXN)
   no enzyme is linked to this step in the database
9. histidinol + NAD+ => histidinal + NADH (EC 1.1.1.23; HISTOLDEHYD-RXN)
   enzyme: unnamed (annotated "HISTSYN-PWY"), encoded by Sb03g030950.1 (SB03G030950.1), Sb10g024630.1 (SB10G024630.1), Sb04g006270.1 (SB04G006270.1)
   enzyme: protein capI, putative, expressed, encoded by Sb02g002660.1 (SB02G002660.1)
   enzyme: histidinol dehydrogenase, chloroplast precursor, putative, expressed, encoded by Sb01g006120.1 (SB01G006120.1), Sb01g006120.2 (SB01G006120.2), Sb01g006120.3 (SB01G006120.3), Sb01g006120.4 (SB01G006120.4)
10. histidinal + NAD+ + H2O => L-histidine + NADH (EC 1.1.1.23; HISTALDEHYD-RXN)
   enzyme: unnamed (annotated "HISTSYN-PWY"), encoded by Sb03g030950.1 (SB03G030950.1), Sb10g024630.1 (SB10G024630.1), Sb04g006270.1 (SB04G006270.1)
   enzyme: protein capI, putative, expressed, encoded by Sb02g002660.1 (SB02G002660.1)
   enzyme: histidinol dehydrogenase, chloroplast precursor, putative, expressed, encoded by Sb01g006120.1 (SB01G006120.1), Sb01g006120.2 (SB01G006120.2), Sb01g006120.3 (SB01G006120.3), Sb01g006120.4 (SB01G006120.4)

Genes (111): Sb02g028140.1, Sb02g028140.2, Sb02g028140.3, Sb03g011110.1, Sb08g020870.1, Sb09g019700.1, Sb01g032260.1, Sb04g002510.2, Sb04g002510.1, Sb01g040670.1, Sb06g028690.1, Sb10g029480.1, Sb10g029470.1, Sb10g029460.1, Sb10g029450.1, Sb10g007815.1, Sb10g007410.1, Sb10g002010.1, Sb10g001990.1, Sb09g021360.1, Sb09g005080.1, Sb09g005070.1, Sb09g000350.1, Sb08g001115.1, Sb08g000600.1, Sb07g028310.1, Sb07g024100.1, Sb07g023770.1, Sb06g026160.1, Sb06g018300.1, Sb05g025660.2, Sb05g025660.1, Sb05g021610.1, Sb05g021600.1, Sb05g021590.2, Sb05g021590.1, Sb05g002690.1, Sb04g036060.2, Sb04g036060.1, Sb04g033940.1, Sb04g021380.1, Sb04g020306.1, Sb04g008560.2, Sb04g008560.1, Sb04g007130.2, Sb04g007130.1, Sb04g002893.1, Sb04g001740.1, Sb03g044900.1, Sb03g044890.1, Sb03g044880.1, Sb03g044870.1, Sb03g041180.1, Sb03g035220.2, Sb03g035220.1, Sb03g032980.2, Sb03g032980.1, Sb03g026220.1, Sb03g011610.1, Sb03g004570.1, Sb03g004000.2, Sb03g004000.1, Sb03g003070.1, Sb02g042570.1, Sb02g041770.1, Sb02g039340.1, Sb02g031150.1, Sb02g026430.1, Sb02g025480.2, Sb02g025480.1, Sb02g012590.1, Sb02g004430.1, Sb02g003530.2, Sb02g003530.1, Sb02g003520.1, Sb02g000780.2, Sb02g000780.1, Sb01g044130.1, Sb01g043790.1, Sb01g041330.1, Sb01g040390.1, Sb01g038010.1, Sb01g035630.1, Sb01g035000.1, Sb01g034993.1, Sb01g027753.1, Sb01g026350.1, Sb01g025840.1, Sb01g023750.5, Sb01g023750.4, Sb01g023750.3, Sb01g023750.2, Sb01g023750.1, Sb01g023740.1, Sb01g020075.1, Sb01g018970.1, Sb01g017940.2, Sb01g017940.1, Sb01g010920.1, Sb01g010710.1, Sb01g009450.1, Sb01g003800.1, Sb04g030300.1, Sb03g030950.1, Sb02g002660.1, Sb01g006120.1, Sb01g006120.2, Sb01g006120.3, Sb01g006120.4, Sb10g024630.1, Sb04g006270.1
